Organism: Oryzihumus leptocrescens. Proteins placed by automatic annotation (unreviewed entries).

Sub-pathway: dUMP from dCTP
Step 1 of 1: dCTP deaminase (dUMP-forming) (EC 3.5.4.30). Genes: dcd (FB474_3630, A0A542Z950)
  dCTP + 2 H2O = dUMP + NH4(+) + diphosphate [RHEA:19205]

Sub-pathway: dUMP from dCTP (dUTP route)
Step 2 of 2: dUTP diphosphatase (EC 3.6.1.23). Genes: dut (FB474_1880, A0A542ZJF4)
  dUTP + H2O = dUMP + diphosphate + H(+) [RHEA:10248]

Pathway: dUMP biosynthesis (pyrimidine metabolism) in Oryzihumus leptocrescens.
